UTP and CTP dephosphorylation II

Organism: Aquilegia coerulea
Source: AcoeruleaCyc enzyme list, placed on PMN pathways by enzyme name (computationally predicted pathway/genome database)

Steps:
1. ATP + UTP + L-glutamine + H2O => 2 H+ + ADP + phosphate + CTP + L-glutamate (EC 6.3.4.2; CTPSYN-RXN)
   enzyme: CTP synthetase, encoded by Aqcoe2G279700, Aqcoe1G155900
2. 2 H2O + CTP => 2 H+ + 2 phosphate + CMP (EC 3.6.1.5; RXN-12200)
   no enzyme is linked to this step in the database
3. 2 H2O + UTP => 2 H+ + 2 phosphate + UMP (EC 3.6.1.5; RXN-12199)
   no enzyme is linked to this step in the database

Genes (2): Aqcoe2G279700, Aqcoe1G155900

Identifier: PWY-7177
Synonyms: pyrimidine nucleotides dephosphorylation
Pathway class: UTP and CTP Dephosphorylation
Evidence in the reference record: computational

Summary (from the reference record of this pathway):
The key enzyme of this pathway is apyrase (EC 3.6.1.5, apyrase). Apyrases are active against both di- and triphosphate nucleotides (NDPs and NTPs) and hydrolyze NTPs to nucleotide monophosphates (NMPs) in two distinct successive phosphate-releasing steps, with NDPs as intermediates. They are widely distributed in eukaryotic cells from yeast [PMID 10409709] to mammals [PMID 9556635], but similar enzymes have also been reported in bacteria [PMID 15576788]. They differ from ATPases, which specifically hydrolyze ATP, by hydrolyzing both ATP and ADP (although the relative rates of ATP and ADP hydrolysis differ depending on the species) [PMID 8611638]. Apyrases can be divided into ecto-apyrases, in which the catalytic domain is outside the cell [PMID 7721538], and endo-apyrases, with the catalytic site inside the cell [PMID 8611638]. Ecto-apyrases participate in neurotransmission, blood platelet aggregation, and pressure regulation. Endo-apyrases are involved in protein glycosylation and sugar level control and in regulation of membrane integrity. Apyrases are well studied in lower [PMID 8703025, 10409709, 12686557] and higher eukaryotes [PMID 9364474, 11985621, 15122917, 16752921], and less so in plants [PMID 8579614, 17434987]. They appear to be absent from bacteria and archaea. Apyrases are involved in many functions, and the pathway may be utilized in different capacities depending on specific cases. One case that has been studied involves protein and lipid glycosylation within the Golgi apparatus. NDP-sugars are synthesized in the cytosol and translocated into the Golgi lumen via specific membrane carriers. After transfer of sugar residues to proteins and lipids by galactosyltransferases, the resulting NDPs is likely hydrolyzed by the apyrases to NMPs. In this way, the NDPs, which are highly inhibitory to galactosyltransferases, do not accumulate in the lumen of the Golgi apparatus. The NMPs then exit the Golgi lumen by exchange with new cytosolic NDP-sugars via an anti-porter [PMID 9204706, 10409709].
